# RNA biosynthesis > RNA polymerase II-dependent transcription > transcription initiation > SNAP snRNA transcription factor complex > component SNAPC1

Organism: Salvia bowleyana
Source: MapMan bin assignment (PLAZA 5.0)

Genes assigned to this bin (1):
- SalBow1G4424

Identifier: 15.3.3.7.1
Parent bin: RNA biosynthesis > RNA polymerase II-dependent transcription > transcription initiation > SNAP snRNA transcription factor complex
